Organism: Tarenaya hassleriana
Source: SpiderflowerCyc enzyme list, placed on PMN pathways by enzyme name (computationally predicted pathway/genome database)

Reactions in order:
1. L-glutamate + L-cysteine + ATP => γ-L-glutamyl-L-cysteine + ADP + phosphate + H+ (EC 6.3.2.2)
   no enzyme is linked to this step in the database
2. glycine + γ-L-glutamyl-L-cysteine + ATP => glutathione + ADP + phosphate + H+ (EC 6.3.2.3)
   enzyme: glutathione synthetase, encoded by LOC104821704

Genes (1): LOC104821704

The pathway described above is: glutathione biosynthesis

Identifier: GLUTATHIONESYN-PWY
Pathway class: Reductant Biosynthesis
Part of: γ-glutamyl cycle
Evidence in the reference record: experimental

Summary (from the reference record of this pathway):
General background: The tripeptide thiol glutathione (GSH; L-γ-glutamyl-L-cysteinylglycine) is ubiquitous in the vast majority of organisms. It is considered the most abundant low-molecular weight plant thiol reaching concentrations up to 2-3 mM in the cytoplasm [PMID 11489184]. In plants glutathione is linked to many processes, particularly to such involved in protection against a variety of environmental stresses [PMID 1530873]. Glutathione is an antioxidant that counteracts reactive oxygen species thus reducing oxidative stress. It is recognized as a major player in detoxifying xenobiotics [PMID 16665956] by forming less reactive or storage conjugates catalyzed by GHS S-transferases [PMID 15012285]. Glutathione has also been reported to detoxify air pollutants such as ozone and sulfur dioxide [PMID 16668420]. GHS is discussed as important storage form of reduced sulfur regulating inter-organ sulfur allocation and its biosynthesis seems to be coupled with the sulfate assimilation pathway (see sulfate reduction II (assimilatory)) [PMID 12481075]. Moreover, glutathione appears to act as signaling compound and its homeostasis is crucial for various pathways involved in cellular defense and sulfur metabolism [PMID 11997376]. Another main function of glutathione is to dispose supra-optimal concentrations of heavy metals such as cadmium that might affect enzyme functions and metabolic networks in plants. As a precursor for phytochelatin, the principal metal-binding agent in plants, glutathione is considered a vital component for the detoxification of heavy metals [PMID 16594069] [PMID 11402187]. About the pathway: The biosynthesis of glutathione is universally catalyzed in all organisms by two enzymes, glutamate-cysteine ligase [PMID 7937837] [PMID 15180996] regarded as the rate-limiting step of the pathway [PMID 1112810] and glutathione synthetase [PMID 8612643] [PMID 8914526] [PMID 15302873]. Those two steps comprise the conversion of L- glutamate, L-cysteine, glycine and 2 ATP to glutathione. The regulation of the plant enzymes is unlike those reported from other eucaryotes. For the glutamate-cysteine ligase a conformational change has been observed as means to modify enzyme activities in response to redox conditions. That differs from mammalian enzymes that regulate activity through a regulatory subunit of the enzyme [PMID 15180996].
